Organism: Orientia tsutsugamushi Ikeda, genome GCF_000010205.1 (Alphaproteobacteria); 1 of 6 orthologous groups of one pathway present.

- GlnA, Glutamine synthetase (COG0174; EC 6.3.1.2): OTT_RS06085 (WP_012461775.1, 276 aa)
Not found in this genome: GdhA (COG0334), GltB1 (COG0067), GltB2 (COG0069), GltB3 (COG0070), GltD (COG0493)

Pathway or system: Glutamine biosynthesis.
